Nitrate reduction (assimilation) in Paracoccus homiensis

Class: Nitrogen metabolism. Proteins placed by automatic annotation (unreviewed entries).

Other members. Genes: SAMN04489858_11091 (A0A1I0H9G2)
